One subsystem of 754.3 (emmamglass/PATHGENN), a genome-scale metabolic model of Pasteurella dagmatis: 3 reactions and 2 genes.
The model file names no subsystems; reactions are grouped by the subsystem or pathway that their identifiers have in BiGG, VMH, KEGG or MetaCyc, so a group may be only a fragment of its pathway.
The model names genes by KEGG entries, such as now:GBF35_11770. These are probably homologs, not this organism's own genes.

1. phenylacrylic acid decarboxylase, EC 4.1.1.-
   4-Coumarate + H+ -> 4-Vinylphenol + CO2  (cytosol)
   Genes: pdag:4362423_00704

2. rxn02415, EC 4.1.1.-
   Caffeate + H+ -> 3,4-Dihydroxystyrene + CO2  (cytosol)
   Genes: pdag:4362423_00704

3. Beta-D-Glucosyl-2-Coumarinate Glucohydrolase, EC 3.2.1.21
   beta-D-Glucosyl-2-coumarinate + H2O <-> 2-Coumarinate + beta-D-Glucose  (cytosol)
   Genes: now:GBF35_11770

Genes: pdag:4362423_00704, now:GBF35_11770

Subsystem: Phenylpropanoid biosynthesis